Pathway: Peroxisome - Weissella tructae WS08
KEGG pathway wce04146
Organism: Weissella tructae WS08 (Prokaryotes > Bacteria > Bacilli > Weissella)
The steps and any description are KEGG's general ones. This genome's genes are matched to them by orthology.
Only part of this genome's gene assignments is listed here.
Class: Cellular Processes > Transport and catabolism

Peroxisomes are essential organelles that play a key role in redox signalling and lipid homeostasis. They contribute to many crucial metabolic processes such as fatty acid oxidation, biosynthesis of ether lipids and free radical detoxification. The biogenesis of peroxisomes starts with the early peroxins PEX3, PEX16 and PEX19 and proceeds via several steps. The import of membrane proteins into peroxisomes needs PEX19 for recognition, targeting and insertion via docking at PEX3. Matrix proteins in the cytosol are recognized by peroxisomal targeting signals (PTS) and transported to the docking complex at the peroxisomal membrane. Peroxisomes' deficiencies lead to severe and often fatal inherited peroxisomal disorders (PD). PDs are usually classified in two groups. The first group is disorders of peroxisome biogenesis which include Zellweger syndrome, and the second group is single peroxisomal enzyme deficiencies.

## Genes
- WS08_0629: Mevalonate kinase [K00869; EC 2.7.1.36]
